Organism: Vibrio mimicus. Proteins placed by automatic annotation (unreviewed entries).

Sub-pathway: chorismate from D-erythrose 4-phosphate and phosphoenolpyruvate
Step 1 of 7: 3-deoxy-7-phosphoheptulonate synthase (EC 2.5.1.54). Genes: AL544_000630 (A0A1D8SHU6), AL544_016755 (A0A2J9V1D9), AL544_020965 (A0A2J9V3I7)
  D-erythrose 4-phosphate + phosphoenolpyruvate + H2O = 7-phospho-2-dehydro-3-deoxy-D-arabino-heptonate + phosphate [RHEA:14717]
Step 2 of 7: 3-dehydroquinate synthase (EC 4.2.3.4). Genes: aroB (AL544_012210, A0A2J9UZ40)
  7-phospho-2-dehydro-3-deoxy-D-arabino-heptonate = 3-dehydroquinate + phosphate [RHEA:21968]
Step 3 of 7: 3-dehydroquinate dehydratase (EC 4.2.1.10). Genes: aroQ (AL544_014615, A0A2J9V0B2)
  3-dehydroquinate = 3-dehydroshikimate + H2O [RHEA:21096]
Step 4 of 7: shikimate dehydrogenase (NADP(+)) (EC 1.1.1.25). Genes: aroE (AL544_013380, A0A2J9UZN1)
  shikimate + NADP(+) = 3-dehydroshikimate + NADPH + H(+) [RHEA:17737]
Step 5 of 7: shikimate kinase (EC 2.7.1.71). Genes: aroK (AL544_012215, A0A1D8S861)
  shikimate + ATP = 3-phosphoshikimate + ADP + H(+) [RHEA:13121]
Step 6 of 7: 3-phosphoshikimate 1-carboxyvinyltransferase (EC 2.5.1.19). Genes: aroA (AL544_007775, A0A2J9UWS6)
  3-phosphoshikimate + phosphoenolpyruvate = 5-O-(1-carboxyvinyl)-3-phosphoshikimate + phosphate [RHEA:21256]
Step 7 of 7: chorismate synthase (EC 4.2.3.5). Genes: aroC (AL544_009650, A0A1D8S9H5)
  5-O-(1-carboxyvinyl)-3-phosphoshikimate = chorismate + phosphate [RHEA:21020]

Pathway: chorismate biosynthesis (metabolic intermediate biosynthesis) in Vibrio mimicus.
